Transport, Inner Membrane in Vibrio scophthalmi VS 12 (part 2 of 2)
Subsystem of EMBL GEMs Vibrio scophthalmi VS 12, a genome-scale metabolic model of Vibrio scophthalmi VS 12. It holds 185 reactions and 112 genes.
The model file names no subsystems; reactions are grouped by the subsystem or pathway that their identifiers have in BiGG, VMH, KEGG or MetaCyc, so a group may be only a fragment of its pathway.

103. Maltopentaose transport via ABC system (periplasm) (MALTPTabcpp)
   ATP [cytosol] + H2O [cytosol] + Maltopentaose [periplasm] -> ADP [cytosol] + H+ [cytosol] + Maltopentaose [cytosol] + Phosphate [cytosol]
   Genes: WP_065431619.1 and WP_065431620.1 and WP_065431621.1 and WP_065431622.1

104. Maltotriose transport via ABC system (periplasm) (MALTTRabcpp), EC 3.6.3
   ATP [cytosol] + H2O [cytosol] + Maltotriose [periplasm] -> ADP [cytosol] + H+ [cytosol] + Maltotriose [cytosol] + Phosphate [cytosol]
   Genes: WP_065431619.1 and WP_065431620.1 and WP_065431621.1 and WP_065431622.1

105. Maltotetraose transport via ABC system (periplasm) (MALTTTRabcpp), EC 3.6.3
   ATP [cytosol] + H2O [cytosol] + Maltotetraose [periplasm] -> ADP [cytosol] + H+ [cytosol] + Maltotetraose [cytosol] + Phosphate [cytosol]
   Genes: WP_065431619.1 and WP_065431620.1 and WP_065431621.1 and WP_065431622.1

106. 2-O-alpha-mannosyl-D-glycerate transport via PEP:Pyr PTS (periplasm) (MANGLYCptspp)
   Phosphoenolpyruvate [cytosol] + 2(alpha-D-Mannosyl)-D-glycerate [periplasm] -> 2(alpha-D-Mannosyl-6-phosphate)-D-glycerate [cytosol] + Pyruvate [cytosol]
   Genes: RJD38_RS10265 and WP_065429935.1 and WP_065431359.1

107. Melibiose transport in via symport (periplasm) (MELIBt2pp)
   H+ [periplasm] + Melibiose [periplasm] -> H+ [cytosol] + Melibiose [cytosol]
   Genes: WP_083181555.1

108. Methanol reversible transport via diffusion (periplasm) (MEOHtrpp)
   Methanol [periplasm] <-> Methanol [cytosol]
   Genes: none (spontaneous)

109. L-methionine transport via ABC system (periplasm) (METabcpp)
   ATP [cytosol] + H2O [cytosol] + L-Methionine [periplasm] -> ADP [cytosol] + H+ [cytosol] + L-Methionine [cytosol] + Phosphate [cytosol]
   Genes: (RJD38_RS10110 and WP_065429922.1) or (RJD38_RS10110 and WP_005593336.1 and WP_065429922.1) or (RJD38_RS14300 and RJD38_RS14310 and RJD38_RS14305 and WP_065430430.1)

110. Nitrogen exchange, diffusion (periplasm) (N2trpp)
   Nitrogen [periplasm] <-> Nitrogen [cytosol]

111. Nicotinic acid uptake (periplasm) (NACtpp)
   Nicotinate [periplasm] -> Nicotinate [cytosol]

112. Ammonium transport out via K+ antiport (periplasm) (NH4t4pp)
   Potassium [cytosol] + Ammonium [periplasm] -> Ammonium [cytosol] + Potassium [periplasm]
   Genes: WP_065430377.1

113. NMN permease (periplasm) (NMNPtpp)
   NMN [periplasm] -> NMN [cytosol]

114. Phosphatidate transport via ABC system (n-C12:0, periplasm) (PA120abcpp)
   ATP [cytosol] + H2O [cytosol] + 1,2-didodecanoyl-sn-glycerol 3-phosphate [cytosol] -> ADP [cytosol] + H+ [cytosol] + Phosphate [cytosol] + 1,2-didodecanoyl-sn-glycerol 3-phosphate [periplasm]
   Genes: WP_065430169.1 or WP_065431132.1

115. Phosphatidate transport via ABC system (n-C14:0, periplasm) (PA140abcpp)
   ATP [cytosol] + H2O [cytosol] + 1,2-ditetradecanoyl-sn-glycerol 3-phosphate [cytosol] -> ADP [cytosol] + H+ [cytosol] + Phosphate [cytosol] + 1,2-ditetradecanoyl-sn-glycerol 3-phosphate [periplasm]
   Genes: WP_065430169.1 or WP_065431132.1

116. Phosphatidate transport via ABC system (n-C14:1, periplasm) (PA141abcpp)
   ATP [cytosol] + H2O [cytosol] + 1,2-ditetradec-7-enoyl-sn-glycerol 3-phosphate [cytosol] -> ADP [cytosol] + H+ [cytosol] + Phosphate [cytosol] + 1,2-ditetradec-7-enoyl-sn-glycerol 3-phosphate [periplasm]
   Genes: WP_065430169.1 or WP_065431132.1

117. Phosphatidate transport via ABC system (n-C16:0, periplasm) (PA160abcpp)
   ATP [cytosol] + H2O [cytosol] + 1,2-dihexadecanoyl-sn-glycerol 3-phosphate [cytosol] -> ADP [cytosol] + H+ [cytosol] + Phosphate [cytosol] + 1,2-dihexadecanoyl-sn-glycerol 3-phosphate [periplasm]
   Genes: WP_065430169.1 or WP_065431132.1

118. Phosphatidate transport via ABC system (n-C16:1, periplasm) (PA161abcpp)
   ATP [cytosol] + H2O [cytosol] + 1,2-dihexadec-9-enoyl-sn-glycerol 3-phosphate [cytosol] -> ADP [cytosol] + H+ [cytosol] + Phosphate [cytosol] + 1,2-dihexadec-9-enoyl-sn-glycerol 3-phosphate [periplasm]
   Genes: WP_065430169.1 or WP_065431132.1

119. Phosphatidate transport via ABC system (n-C18:0, periplasm) (PA180abcpp)
   ATP [cytosol] + H2O [cytosol] + 1,2-dioctadecanoyl-sn-glycerol 3-phosphate [cytosol] -> ADP [cytosol] + H+ [cytosol] + Phosphate [cytosol] + 1,2-dioctadecanoyl-sn-glycerol 3-phosphate [periplasm]
   Genes: WP_065430169.1 or WP_065431132.1

120. Phosphatidate transport via ABC system (n-C18:1, periplasm) (PA181abcpp)
   ATP [cytosol] + H2O [cytosol] + 1,2-dioctadec-11-enoyl-sn-glycerol 3-phosphate [cytosol] -> ADP [cytosol] + H+ [cytosol] + Phosphate [cytosol] + 1,2-dioctadec-11-enoyl-sn-glycerol 3-phosphate [periplasm]
   Genes: WP_065430169.1 or WP_065431132.1

121. Phosphatidylethanolamine transport via ABC system (n-C12:0, periplasm) (PE120abcpp)
   ATP [cytosol] + H2O [cytosol] + Phosphatidylethanolamine (didodecanoyl, n-C12:0) [cytosol] -> ADP [cytosol] + H+ [cytosol] + Phosphate [cytosol] + Phosphatidylethanolamine (didodecanoyl, n-C12:0) [periplasm]
   Genes: WP_065430169.1 or WP_065431132.1 or WP_065431140.1

122. Phosphatidylethanolamine transport via ABC system (n-C14:0, periplasm) (PE140abcpp)
   ATP [cytosol] + H2O [cytosol] + Phosphatidylethanolamine (ditetradecanoyl, n-C14:0) [cytosol] -> ADP [cytosol] + H+ [cytosol] + Phosphate [cytosol] + Phosphatidylethanolamine (ditetradecanoyl, n-C14:0) [periplasm]
   Genes: WP_065430169.1 or WP_065431132.1

123. Phosphatidylethanolamine transport via ABC system (n-C14:1, periplasm) (PE141abcpp)
   ATP [cytosol] + H2O [cytosol] + Phosphatidylethanolamine (ditetradec-7-enoyl, n-C14:1) [cytosol] -> ADP [cytosol] + H+ [cytosol] + Phosphate [cytosol] + Phosphatidylethanolamine (ditetradec-7-enoyl, n-C14:1) [periplasm]
   Genes: WP_065430169.1 or WP_065431132.1

124. Phosphatidylethanolamine transport via ABC system (n-C16:0, periplasm) (PE160abcpp)
   ATP [cytosol] + H2O [cytosol] + Phosphatidylethanolamine (dihexadecanoyl, n-C16:0) [cytosol] -> ADP [cytosol] + H+ [cytosol] + Phosphate [cytosol] + Phosphatidylethanolamine (dihexadecanoyl, n-C16:0) [periplasm]
   Genes: WP_065430169.1 or WP_065431132.1 or WP_065431140.1

125. Phosphatidylethanolamine transport via ABC system (n-C16:1, periplasm) (PE161abcpp)
   ATP [cytosol] + H2O [cytosol] + Phosphatidylethanolamine (dihexadec-9enoyl, n-C16:1) [cytosol] -> ADP [cytosol] + H+ [cytosol] + Phosphate [cytosol] + Phosphatidylethanolamine (dihexadec-9enoyl, n-C16:1) [periplasm]
   Genes: WP_065430169.1 or WP_065431132.1 or WP_065431140.1

126. Phosphatidylethanolamine transport via ABC system (n-C18:0, periplasm) (PE180abcpp)
   ATP [cytosol] + H2O [cytosol] + Phosphatidylethanolamine (dioctadecanoyl, n-C18:0) [cytosol] -> ADP [cytosol] + H+ [cytosol] + Phosphate [cytosol] + Phosphatidylethanolamine (dioctadecanoyl, n-C18:0) [periplasm]
   Genes: WP_065430169.1 or WP_065431132.1 or WP_065431140.1

127. Phosphatidylethanolamine transport via ABC system (n-C18:1, periplasm) (PE181abcpp)
   ATP [cytosol] + H2O [cytosol] + Phosphatidylethanolamine (dioctadec-11-enoyl, n-C18:1) [cytosol] -> ADP [cytosol] + H+ [cytosol] + Phosphate [cytosol] + Phosphatidylethanolamine (dioctadec-11-enoyl, n-C18:1) [periplasm]
   Genes: WP_065430169.1 or WP_065431132.1 or WP_065431140.1

128. Phosphatidylglycerol transport via ABC system (n-C12:0, periplasm) (PG120abcpp)
   ATP [cytosol] + H2O [cytosol] + Phosphatidylglycerol (didodecanoyl, n-C12:0) [cytosol] -> ADP [cytosol] + H+ [cytosol] + Phosphate [cytosol] + Phosphatidylglycerol (didodecanoyl, n-C12:0) [periplasm]
   Genes: WP_065430169.1 or WP_065431132.1

129. Phosphatidylglycerol transport via ABC system (n-C14:0, periplasm) (PG140abcpp)
   ATP [cytosol] + H2O [cytosol] + Phosphatidylglycerol (ditetradecanoyl, n-C14:0) [cytosol] -> ADP [cytosol] + H+ [cytosol] + Phosphate [cytosol] + Phosphatidylglycerol (ditetradecanoyl, n-C14:0) [periplasm]
   Genes: WP_065430169.1 or WP_065431132.1

130. Phosphatidylglycerol transport via ABC system (n-C14:1, periplasm) (PG141abcpp)
   ATP [cytosol] + H2O [cytosol] + Phosphatidylglycerol (ditetradec-7-enoyl, n-C14:1) [cytosol] -> ADP [cytosol] + H+ [cytosol] + Phosphate [cytosol] + Phosphatidylglycerol (ditetradec-7-enoyl, n-C14:1) [periplasm]
   Genes: WP_065430169.1 or WP_065431132.1

131. Phosphatidylglycerol transport via ABC system (n-C16:0, periplasm) (PG160abcpp)
   ATP [cytosol] + H2O [cytosol] + Phosphatidylglycerol (dihexadecanoyl, n-C16:0) [cytosol] -> ADP [cytosol] + H+ [cytosol] + Phosphate [cytosol] + Phosphatidylglycerol (dihexadecanoyl, n-C16:0) [periplasm]
   Genes: WP_065430169.1 or WP_065431132.1

132. Phosphatidylglycerol transport via ABC system (n-C16:1, periplasm) (PG161abcpp)
   ATP [cytosol] + H2O [cytosol] + Phosphatidylglycerol (dihexadec-9-enoyl, n-C16:1) [cytosol] -> ADP [cytosol] + H+ [cytosol] + Phosphate [cytosol] + Phosphatidylglycerol (dihexadec-9-enoyl, n-C16:1) [periplasm]
   Genes: WP_065430169.1 or WP_065431132.1

133. Phosphatidylglycerol transport via ABC system (n-C18:0, periplasm) (PG180abcpp)
   ATP [cytosol] + H2O [cytosol] + Phosphatidylglycerol (dioctadecanoyl, n-C18:0) [cytosol] -> ADP [cytosol] + H+ [cytosol] + Phosphate [cytosol] + Phosphatidylglycerol (dioctadecanoyl, n-C18:0) [periplasm]
   Genes: WP_065430169.1 or WP_065431132.1

134. Phosphatidylglycerol transport via ABC system (n-C18:1, periplasm) (PG181abcpp)
   ATP [cytosol] + H2O [cytosol] + Phosphatidylglycerol (dioctadec-11-enoyl, n-C18:1) [cytosol] -> ADP [cytosol] + H+ [cytosol] + Phosphate [cytosol] + Phosphatidylglycerol (dioctadec-11-enoyl, n-C18:1) [periplasm]
   Genes: WP_065430169.1 or WP_065431132.1

135. Phosphatidylglycerophosphate transport via ABC system (n-C12:0, periplasm) (PGP120abcpp)
   ATP [cytosol] + H2O [cytosol] + Phosphatidylglycerophosphate (didodecanoyl, n-C12:0) [cytosol] -> ADP [cytosol] + H+ [cytosol] + Phosphate [cytosol] + Phosphatidylglycerophosphate (didodecanoyl, n-C12:0) [periplasm]
   Genes: WP_065430169.1 or WP_065431132.1 or WP_065431140.1

136. Phosphatidylglycerophosphate transport via ABC system (n-C14:0, periplasm) (PGP140abcpp)
   ATP [cytosol] + H2O [cytosol] + Phosphatidylglycerophosphate (ditetradecanoyl, n-C14:0) [cytosol] -> ADP [cytosol] + H+ [cytosol] + Phosphate [cytosol] + Phosphatidylglycerophosphate (ditetradecanoyl, n-C14:0) [periplasm]
   Genes: WP_065430169.1 or WP_065431132.1

137. Phosphatidylglycerophosphate transport via ABC system (n-C14:1, periplasm) (PGP141abcpp)
   ATP [cytosol] + H2O [cytosol] + Phosphatidylglycerophosphate (ditetradec-7-enoyl, n-C14:1) [cytosol] -> ADP [cytosol] + H+ [cytosol] + Phosphate [cytosol] + Phosphatidylglycerophosphate (ditetradec-7-enoyl, n-C14:1) [periplasm]
   Genes: WP_065430169.1 or WP_065431132.1

138. Phosphatidylglycerophosphate transport via ABC system (n-C16:0, periplasm) (PGP160abcpp)
   ATP [cytosol] + H2O [cytosol] + Phosphatidylglycerophosphate (dihexadecanoyl, n-C16:0) [cytosol] -> ADP [cytosol] + H+ [cytosol] + Phosphate [cytosol] + Phosphatidylglycerophosphate (dihexadecanoyl, n-C16:0) [periplasm]
   Genes: WP_065430169.1 or WP_065431132.1 or WP_065431140.1

139. Phosphatidylglycerophosphate transport via ABC system (n-C16:1, periplasm) (PGP161abcpp)
   ATP [cytosol] + H2O [cytosol] + Phosphatidylglycerophosphate (dihexadec-9-enoyl, n-C16:1) [cytosol] -> ADP [cytosol] + H+ [cytosol] + Phosphate [cytosol] + Phosphatidylglycerophosphate (dihexadec-9-enoyl, n-C16:1) [periplasm]
   Genes: WP_065430169.1 or WP_065431132.1 or WP_065431140.1

140. Phosphatidylglycerophosphate transport via ABC system (n-C18:0, periplasm) (PGP180abcpp)
   ATP [cytosol] + H2O [cytosol] + Phosphatidylglycerophosphate (dioctadecanoyl, n-C18:0) [cytosol] -> ADP [cytosol] + H+ [cytosol] + Phosphate [cytosol] + Phosphatidylglycerophosphate (dioctadecanoyl, n-C18:0) [periplasm]
   Genes: WP_065430169.1 or WP_065431132.1 or WP_065431140.1

141. Phosphatidylglycerophosphate transport via ABC system (n-C18:1, periplasm) (PGP181abcpp)
   ATP [cytosol] + H2O [cytosol] + Phosphatidylglycerophosphate (dioctadec-11-enoyl, n-C18:1) [cytosol] -> ADP [cytosol] + H+ [cytosol] + Phosphate [cytosol] + Phosphatidylglycerophosphate (dioctadec-11-enoyl, n-C18:1) [periplasm]
   Genes: WP_065430169.1 or WP_065431132.1 or WP_065431140.1

142. L-phenylalanine reversible transport via proton symport (periplasm) (PHEt2rpp)
   H+ [periplasm] + L-Phenylalanine [periplasm] <-> H+ [cytosol] + L-Phenylalanine [cytosol]
   Genes: WP_065431902.1

143. H+/Propionate symporter (periplasm) (PPAt2pp)
   H+ [periplasm] + Propionate (n-C3:0) [periplasm] -> H+ [cytosol] + Propionate (n-C3:0) [cytosol]
   Genes: RJD38_RS05290

144. Na+/Propionate symporter (periplasm) (PPAt4pp)
   Sodium [periplasm] + Propionate (n-C3:0) [periplasm] -> Sodium [cytosol] + Propionate (n-C3:0) [cytosol]
   Genes: RJD38_RS05290 or WP_065431133.1

145. 3-phenylpropionate transport via proton symport, reversible (periplasm) (PPPNt2rpp)
   H+ [periplasm] + Phenylpropanoate [periplasm] <-> H+ [cytosol] + Phenylpropanoate [cytosol]
   Genes: WP_065431036.1

146. L-proline transport via ABC system (periplasm) (PROabcpp)
   ATP [cytosol] + H2O [cytosol] + L-Proline [periplasm] -> ADP [cytosol] + H+ [cytosol] + Phosphate [cytosol] + L-Proline [cytosol]
   Genes: RJD38_RS14300 and RJD38_RS14310 and RJD38_RS14305 and WP_065430430.1

147. L-Prolinylglycine (Pro-Gly) transport via ABC system (periplasm) (PROGLYabcpp)
   ATP [cytosol] + H2O [cytosol] + L-Prolinylglycine [periplasm] -> ADP [cytosol] + H+ [cytosol] + Phosphate [cytosol] + L-Prolinylglycine [cytosol]
   Genes: WP_005594525.1 and RJD38_RS00995 and RJD38_RS16610 and RJD38_RS00990 and WP_065431245.1

148. Na+/Proline-L symporter (periplasm) (PROt4pp)
   Sodium [periplasm] + L-Proline [periplasm] -> Sodium [cytosol] + L-Proline [cytosol]
   Genes: WP_065431133.1

149. Putrescine transport via ABC system (periplasm) (PTRCabcpp), EC 3.6.3.31
   ATP [cytosol] + H2O [cytosol] + Putrescine [periplasm] -> ADP [cytosol] + H+ [cytosol] + Phosphate [cytosol] + Putrescine [cytosol]
   Genes: WP_065431394.1 or (potA and WP_005597975.1 and potC and RJD38_RS14060) or (RJD38_RS00900 and WP_065431063.1 and WP_065431394.1 and RJD38_RS21815)

150. Putrescine/ornithine antiporter (periplasm) (PTRCORNt7pp)
   Ornithine [cytosol] + Putrescine [periplasm] <-> Putrescine [cytosol] + Ornithine [periplasm]
   Genes: WP_065431372.1

151. Ornithine transport via ABC system (periplasm) (ORNabcpp), EC 3.6.3.21
   ATP [cytosol] + H2O [cytosol] + Ornithine [periplasm] -> ADP [cytosol] + H+ [cytosol] + Ornithine [cytosol] + Phosphate [cytosol]
   Genes: RJD38_RS12590 and WP_009387004.1 and WP_065430176.1 and WP_065430177.1

152. Putrescine transport in via proton symport (PTRCt2pp)
   H+ [periplasm] + Putrescine [periplasm] -> H+ [cytosol] + Putrescine [cytosol]
   Genes: WP_065431372.1

153. Pyridoxamine import (PYDAMtpp)
   Pyridoxamine [periplasm] -> Pyridoxamine [cytosol]

154. Pyruvate transport via sodium symport (PYRt4pp)
   Sodium [periplasm] + Pyruvate [periplasm] -> Sodium [cytosol] + Pyruvate [cytosol]
   Genes: RJD38_RS05290

155. D-ribose transport via ABC system (periplasm) (RIBabcpp), EC 3.6.3.17
   ATP [cytosol] + H2O [cytosol] + D-Ribose [periplasm] -> ADP [cytosol] + H+ [cytosol] + Phosphate [cytosol] + D-Ribose [cytosol]
   Genes: RJD38_RS06190 and WP_009733729.1 and WP_065431189.1 and WP_065431475.1

156. Salmochelin S4 transport via ABC system periplasm (SALCHS4abcpp)
   ATP [cytosol] + H2O [cytosol] + Salmochelin-S4 [cytosol] -> ADP [cytosol] + H+ [cytosol] + Phosphate [cytosol] + Salmochelin-S4 [periplasm]
   Genes: WP_065431140.1

157. Salicin transport via PEPPyr  periplasm (SALCptspp)
   Phosphoenolpyruvate [cytosol] + Salicin [periplasm] -> Pyruvate [cytosol] + Salicin 6-phosphate [cytosol]

158. L-serine reversible transport via proton symport (periplasm) (SERt2rpp)
   H+ [periplasm] + L-Serine [periplasm] <-> H+ [cytosol] + L-Serine [cytosol]
   Genes: RJD38_RS13065

159. L-serine via sodium symport (periplasm) (SERt4pp)
   Sodium [periplasm] + L-Serine [periplasm] -> Sodium [cytosol] + L-Serine [cytosol]
   Genes: WP_065431146.1

160. D-tartrate transport via proton symport (3 H) (periplasm) (TARTt2_3pp)
   3 H+ [periplasm] + D-tartrate [periplasm] -> 3 H+ [cytosol] + D-tartrate [cytosol]
   Genes: WP_065431568.1

161. Taurine transport via ABC system (periplasm) (TAURabcpp), EC 3.6.3.36
   ATP [cytosol] + H2O [cytosol] + Taurine [periplasm] -> ADP [cytosol] + H+ [cytosol] + Phosphate [cytosol] + Taurine [cytosol]

162. Thiamine transport via ABC system (periplasm) (THMabcpp)
   ATP [cytosol] + H2O [cytosol] + Thiamin [periplasm] -> ADP [cytosol] + H+ [cytosol] + Phosphate [cytosol] + Thiamin [cytosol]
   Genes: WP_065430997.1 and WP_065430999.1 and WP_083181392.1

163. L-tryptophan reversible transport via proton symport (periplasm) (TRPt2rpp)
   H+ [periplasm] + L-Tryptophan [periplasm] <-> H+ [cytosol] + L-Tryptophan [cytosol]
   Genes: WP_065431902.1

164. L-tyrosine reversible transport via proton symport (periplasm) (TYRt2rpp)
   H+ [periplasm] + L-Tyrosine [periplasm] <-> H+ [cytosol] + L-Tyrosine [cytosol]
   Genes: WP_065431685.1 or WP_065431902.1

165. Urea transport via facilitate diffusion (periplasm) (UREAtpp)
   Urea [periplasm] <-> Urea [cytosol]
   Genes: WP_065431567.1

166. L-valine transport via ABC system (periplasm) (VALabcpp)
   ATP [cytosol] + H2O [cytosol] + L-Valine [periplasm] -> ADP [cytosol] + H+ [cytosol] + Phosphate [cytosol] + L-Valine [cytosol]
   Genes: RJD38_RS14300 and RJD38_RS14310 and RJD38_RS14305 and WP_065430430.1

167. L-valine reversible transport via proton symport (periplasm) (VALt2rpp)
   H+ [periplasm] + L-Valine [periplasm] <-> H+ [cytosol] + L-Valine [cytosol]
   Genes: WP_065430861.1

168. L-arginine transport via ABC system (periplasm) (ARGabcpp), EC 3.6.3.21
   ATP [cytosol] + H2O [cytosol] + L-Arginine [periplasm] -> ADP [cytosol] + L-Arginine [cytosol] + H+ [cytosol] + Phosphate [cytosol]
   Genes: (RJD38_RS12590 and WP_009387004.1 and WP_065430176.1 and WP_065430177.1) or (RJD38_RS14300 and RJD38_RS14310 and RJD38_RS14305 and WP_065430430.1) or (artM and artQ and RJD38_RS14685 and WP_069446595.1)

169. Arginine/agmatine antiport (periplasm) (ARGAGMt7pp)
   Agmatine [cytosol] + L-Arginine [periplasm] <-> L-Arginine [cytosol] + Agmatine [periplasm]
   Genes: WP_065431898.1

170. L-arginine transport out via proton antiport (cytoplasm to periplasm) (ARGt3pp)
   L-Arginine [cytosol] + H+ [periplasm] -> H+ [cytosol] + L-Arginine [periplasm]
   Genes: RJD38_RS04655 or WP_065431473.1

171. Arsenate reversible transport via symport (periplasm) (ASO4rt2rpp)
   H+ [periplasm] + Arsenate [periplasm] <-> Arsenate [cytosol] + H+ [cytosol]

172. Arsenate transporter via sodium antiport (periplasm) (ASO4t4pp)
   Arsenate [cytosol] + Sodium [periplasm] -> Sodium [cytosol] + Arsenate [periplasm]
   Genes: WP_065431584.1

173. D-arabinose transport via proton symport (periplasm) (DARBt2rpp)
   H+ [periplasm] + D Arabinose [periplasm] -> H+ [cytosol] + D Arabinose [cytosol]
   Genes: WP_065429812.1

174. D-arabinose transport via proton antiport (periplasm) (DARBt3ipp)
   H+ [periplasm] + D Arabinose [cytosol] -> H+ [cytosol] + D Arabinose [periplasm]
   Genes: WP_065431717.1

175. Formate transport via proton symport (uptake only, periplasm) (FORt2pp)
   Formate [periplasm] + H+ [periplasm] -> Formate [cytosol] + H+ [cytosol]
   Genes: WP_065430648.1

176. Formate transport via diffusion (cytoplasm to periplasm) (FORtppi)
   Formate [cytosol] -> Formate [periplasm]
   Genes: WP_065430648.1

177. Oxalate:Formate antiporter (periplasm) (OXFOt4pp)
   Formate [cytosol] + Oxalate [periplasm] <-> Oxalate [cytosol] + Formate [periplasm]
   Genes: WP_065431604.1

178. Glutathione export via ABC system (cytoplasm to periplasm) (GTHRDabc2pp)
   ATP [cytosol] + Reduced glutathione [cytosol] + H2O [cytosol] -> ADP [cytosol] + H+ [cytosol] + Phosphate [cytosol] + Reduced glutathione [periplasm]
   Genes: WP_065430509.1 and WP_065430510.1

179. Reduced glutathione via ABC system (periplasm) (GTHRDabcpp)
   ATP [cytosol] + H2O [cytosol] + Reduced glutathione [periplasm] -> ADP [cytosol] + Reduced glutathione [cytosol] + H+ [cytosol] + Phosphate [cytosol]
   Genes: RJD38_RS06015 and RJD38_RS06005 and WP_065431615.1 and WP_083181498.1

180. L-lysine transport via ABC system (periplasm) (LYSabcpp), EC 3.6.3.21
   ATP [cytosol] + H2O [cytosol] + L-Lysine [periplasm] -> ADP [cytosol] + H+ [cytosol] + L-Lysine [cytosol] + Phosphate [cytosol]
   Genes: RJD38_RS12590 and WP_009387004.1 and WP_065430176.1 and WP_065430177.1

181. L-lysine transport out via proton antiport (cytoplasm to periplasm) (LYSt3pp)
   L-Lysine [cytosol] + H+ [periplasm] -> H+ [cytosol] + L-Lysine [periplasm]
   Genes: RJD38_RS04655 or RJD38_RS00060 or WP_065431473.1

182. Spermidine transport via ABC system (periplasm) (SPMDabcpp), EC 3.6.3.31
   ATP [cytosol] + H2O [cytosol] + Spermidine [periplasm] -> ADP [cytosol] + H+ [cytosol] + Phosphate [cytosol] + Spermidine [cytosol]
   Genes: potA and WP_005597975.1 and potC and RJD38_RS14060

183. Spermidine transport out via proton antiport (periplasm) (SPMDt3pp)
   Spermidine [cytosol] + H+ [periplasm] -> H+ [cytosol] + Spermidine [periplasm]
   Genes: WP_005598469.1 and WP_009386064.1

184. L-threonine efflux transport via proton antiport (periplasm) (THRt2pp)
   L-Threonine [cytosol] + H+ [periplasm] -> H+ [cytosol] + L-Threonine [periplasm]
   Genes: WP_005594552.1

185. L-threonine  via sodium symport (periplasm) (THRt4pp)
   Sodium [periplasm] + L-Threonine [periplasm] -> Sodium [cytosol] + L-Threonine [cytosol]
   Genes: WP_065431146.1